A KEGG organism pathway
Organism: Chromobacterium phragmitis IIBBL 274-1 (Prokaryotes > Bacteria > Betaproteobacteria > Chromobacterium)
Derived from the reference map by orthology, which does not show that the pathway is active here.

## Interactions and regulation (reference wiring, genes placed by orthology)
- Key: -> activation, -| inhibition, => induced expression, =| repressed expression, --- binding, -+- dissociation, ..> indirect effect, -/- lost interaction, ... state change.
- DK843_04320 [MMAB] -> Cob(II)alamin (binding/association)

## Genes
- DK843_04320: cob(I)yrinic acid a,c-diamide adenosyltransferase [K00798; EC 2.5.1.17]
- DK843_13895: methionine synthase [K00548; EC 2.1.1.13]

The pathway described above: Cobalamin transport and metabolism - Chromobacterium phragmitis IIBBL 274-1
KEGG pathway chrb04980
Class: Organismal Systems > Digestive system
